One subsystem of AGORA2 Citrobacter freundii ERR2221339, a genome-scale metabolic model of Citrobacter freundii ERR2221339, version 2.01: 15 reactions and 14 genes.

1. ATP phosphoribosyltransferase, EC 2.4.2.17
   ATP + 5-Phospho-alpha-D-ribose 1-diphosphate => Diphosphate + 1-(5-Phosphoribosyl)-ATP  (cytosol)
   Genes: ERR2221339.contigs.RAST.CDS.3779

2. phosphoribosyl-ATP pyrophosphatase, EC 3.6.1.31
   Water + 1-(5-Phosphoribosyl)-ATP => proton + Diphosphate + 1-(5-Phosphoribosyl)-AMP  (cytosol)
   Genes: ERR2221339.contigs.RAST.CDS.3772 and ERR2221339.contigs.RAST.CDS.3772

3. phosphoribosyl-AMP cyclohydrolase, EC 3.5.4.19
   Water + 1-(5-Phosphoribosyl)-AMP => 1-(5-Phosphoribosyl)-5-[(5-phosphoribosylamino)methylideneamino]imidazole-4-carboxamide  (cytosol)
   Genes: ERR2221339.contigs.RAST.CDS.3772 and ERR2221339.contigs.RAST.CDS.3772

4. 1-(5-phosphoribosyl)-5-[(5-phosphoribosylamino)methylideneamino)imidazole-4-carboxamide isomerase, EC 5.3.1.16
   1-(5-Phosphoribosyl)-5-[(5-phosphoribosylamino)methylideneamino]imidazole-4-carboxamide <=> 5-[(5-phospho-1-deoxyribulos-1-ylamino)methylideneamino]-1-(5-phosphoribosyl)imidazole-4-carboxamide  (cytosol)
   Genes: ERR2221339.contigs.RAST.CDS.3774

5. Imidazole-glycerol-3-phosphate synthase, EC 2.4.2.-
   L-glutamine + 5-[(5-phospho-1-deoxyribulos-1-ylamino)methylideneamino]-1-(5-phosphoribosyl)imidazole-4-carboxamide => 5-Amino-1-(5-Phospho-D-ribosyl)imidazole-4-carboxamide + D-erythro-1-(Imidazol-4-yl)glycerol 3-phosphate + L-glutamate + proton  (cytosol)
   Genes: ERR2221339.contigs.RAST.CDS.3775 and ERR2221339.contigs.RAST.CDS.3773

6. imidazoleglycerol-phosphate dehydratase, EC 4.2.1.19
   D-erythro-1-(Imidazol-4-yl)glycerol 3-phosphate => Water + 3-(Imidazol-4-yl)-2-oxopropyl phosphate  (cytosol)
   Genes: ERR2221339.contigs.RAST.CDS.3776

7. Histidinol-phosphate aminotransferase (EC 2.6.1.9)
   2-Oxoglutarate + L-Histidinol phosphate <=> L-glutamate + 3-(Imidazol-4-yl)-2-oxopropyl phosphate  (cytosol)
   Genes: ERR2221339.contigs.RAST.CDS.3777 and unknown gene

8. histidinol-phosphatase, EC 3.1.3.15
   Water + L-Histidinol phosphate => L-Histidinol + hydrogenphosphate  (cytosol)
   Genes: ERR2221339.contigs.RAST.CDS.3776

9. L-histidinol:NAD+ oxidoreductase
   L-Histidinol + Nicotinamide adenine dinucleotide <=> proton + L-Histidinal + Nicotinamide adenine dinucleotide - reduced  (cytosol)
   Genes: ERR2221339.contigs.RAST.CDS.3778

10. L-histidinal:NAD+ oxidoreductase
   Water + L-Histidinal + Nicotinamide adenine dinucleotide => 2 proton + L-histidine + Nicotinamide adenine dinucleotide - reduced  (cytosol)
   Genes: ERR2221339.contigs.RAST.CDS.3778

11. Histidase, EC 4.3.1.3
   L-histidine => Ammonium + Urocanate  (cytosol)
   Genes: ERR2221339.contigs.RAST.CDS.1383

12. Urocanase, EC 4.2.1.49
   Water + Urocanate => 4-Imidazolone-5-propanoate  (cytosol)
   Genes: ERR2221339.contigs.RAST.CDS.1384

13. Imidazolonepropionase, EC 3.5.2.7
   4-Imidazolone-5-propanoate + Water => N-Formimidoyl-L-glutamate + proton  (cytosol)
   Genes: ERR2221339.contigs.RAST.CDS.1387

14. formimidoylglutamase, EC 3.5.3.8
   N-Formimidoyl-L-glutamate + Water + proton => Formamide + L-glutamate  (cytosol)
   Genes: ERR2221339.contigs.RAST.CDS.1386

15. iad[c] amidohydrolase, EC 3.5.1.4
   Water + Indole-3-acetamide => indole-3-acetate + Ammonium  (cytosol)
   Genes: ERR2221339.contigs.RAST.CDS.1013 or ERR2221339.contigs.RAST.CDS.2926

Subsystem: Histidine metabolism